A KEGG organism pathway
Organism: Fusobacterium pseudoperiodonticum (Prokaryotes > Bacteria > Fusobacteriota > Fusobacterium)
Genes are placed on KEGG's reference pathway by orthology. The organism may not use every step.

Reactions:
Acetoacetyl-CoA => Acetyl-CoA. 2 Acetyl-CoA <=> CoA + Acetoacetyl-CoA (R00238, EC 2.3.1.9). Catalysed by acetyl-CoA C-acetyltransferase: CTM68_09205.
L-Lysine <=> (3S)-3,6-Diaminohexanoate (R00461, EC 5.4.3.2). Catalysed by lysine 2,3-aminomutase: ablA (CTM68_06735).
(3S)-3,6-Diaminohexanoate <=> (3S,5S)-3,5-Diaminohexanoate (R03275, EC 5.4.3.3). Catalysed by beta-lysine 5,6-aminomutase alpha subunit: CTM68_06750; beta-lysine 5,6-aminomutase beta subunit: CTM68_06755.
(3S,5S)-3,5-Diaminohexanoate <=> (S)-5-Amino-3-oxohexanoic acid. (3S,5S)-3,5-Diaminohexanoate + H2O + NAD+ <=> (S)-5-Amino-3-oxohexanoic acid + Ammonia + NADH + H+ (R03349, EC 1.4.1.11). Catalysed by L-erythro-3,5-diaminohexanoate dehydrogenase: CTM68_06730.
(S)-5-Amino-3-oxohexanoic acid => Acetoacetate + L-3-Aminobutyryl-CoA. (S)-5-Amino-3-oxohexanoic acid + Acetyl-CoA <=> L-3-Aminobutyryl-CoA + Acetoacetate (R10564, EC 2.3.1.247). Catalysed by 3-keto-5-aminohexanoate cleavage enzyme: CTM68_06725.
L-3-Aminobutyryl-CoA => Crotonoyl-CoA. L-3-Aminobutyryl-CoA <=> Crotonoyl-CoA + Ammonia (R03030, EC 4.3.1.14). Catalysed by 3-aminobutyryl-CoA ammonia-lyase: CTM68_06720.
Acetoacetate + Butanoyl-CoA => Acetoacetyl-CoA. Butanoyl-CoA + Acetoacetate <=> Butanoic acid + Acetoacetyl-CoA (R01365, EC 2.8.3.9). Catalysed by acetate CoA/acetoacetate CoA-transferase alpha subunit: CTM68_06775; acetate CoA/acetoacetate CoA-transferase beta subunit: CTM68_06780.
D-Lysine <=> (2R,5S)-2,5-Diaminohexanoate (R02852, EC 5.4.3.3). Catalysed by beta-lysine 5,6-aminomutase alpha subunit: CTM68_06750; beta-lysine 5,6-aminomutase beta subunit: CTM68_06755.
(2R,5S)-2,5-Diaminohexanoate <=> 2-Amino-5-oxohexanoate. (2R,5S)-2,5-Diaminohexanoate + H2O + NAD+ <=> 2-Amino-5-oxohexanoate + Ammonia + NADH + H+ (R04687, EC 1.4.1.12). Catalysed by 2,4-diaminopentanoate dehydrogenase: CTM68_09160.
(2R,5S)-2,5-Diaminohexanoate <=> 2-Amino-5-oxohexanoate. (2R,5S)-2,5-Diaminohexanoate + H2O + NADP+ <=> 2-Amino-5-oxohexanoate + Ammonia + NADPH + H+ (R04688, EC 1.4.1.12). Catalysed by 2,4-diaminopentanoate dehydrogenase: CTM68_09160.
4-Trimethylammoniobutanal => 4-Trimethylammoniobutanoate. 4-Trimethylammoniobutanal + NAD+ + H2O <=> 4-Trimethylammoniobutanoate + NADH + H+ (R03283, EC 1.2.1.3). Catalysed by aldehyde dehydrogenase (NAD+): CTM68_06535.

Name of this pathway: Lysine degradation - Fusobacterium pseudoperiodonticum
KEGG pathway fpd00310
Class: Metabolism > Amino acid metabolism
